# Integrin signaling - Anser cygnoides (swan goose)
KEGG pathway acyg04518
Organism: Anser cygnoides (swan goose) (Eukaryotes > Animals > Birds > Anseriformes)
Projected from a reference pathway through KEGG orthologs, so not all of it need apply to this organism.

Interactions and regulation (reference wiring, genes placed by orthology):
  LAMC3 group (LAMC3, LAMB4, LAMA2, LAMA1, LAMA3, LAMA5, LAMA4, LAMB1, LAMB2, LAMB3, LAMC1, LAMC2, 125181834 [LAMB2]) activates the complex of ITGB1 + ITGA3.
  VCAM1 activates the complex of ITGA9 + ITGB1.
  FN1 activates the complex of ITGB1 + ITGA5.
  FN1 activates the complex of ITGAV + ITGB1.
  COL1A2 group (COL1A2, COL1A1, COL2A1, COL4A3, COL4A4, COL4A6, COL4A5, COL4A1, COL4A2, COL6A3, COL6A6, COL6A1, COL6A2, COL9A1, COL9A2, COL9A3) activates the complex of ITGB1 + ITGA1.
  LAMC3 group activates the complex of ITGB1 + ITGA1.
  COL1A2 group activates the complex of ITGA2 + ITGB1.
  LAMC3 group activates the complex of ITGA2 + ITGB1.
  CHAD activates the complex of ITGA2 + ITGB1.
  RELN activates the complex of ITGB1 + ITGA3.
  THBS4 group (THBS4, THBS2, COMP, THBS3, THBS1) activates the complex of ITGB1 + ITGA3.
  LAMC3 group activates the complex of ITGB1 + ITGA6.
  SPP1 activates the complex of ITGA9 + ITGB1.
  TNC group (TNC, TNR, TNN, TNXB) activates the complex of ITGA9 + ITGB1.
  VCAM1 activates the complex of ITGB1 + ITGA4.
  MADCAM1 activates the complex of ITGB1 + ITGA4.
  CDH1 activates ITGAE.
  C3 activates ITGB2.
  FGA/FGB/FGG activates ITGB2.
  FN1 activates the complex of ITGA8 + ITGB1.
  VTN activates the complex of ITGA8 + ITGB1.
  TNC group activates the complex of ITGA8 + ITGB1.
  FBN1 activates the complex of ITGB1 + ITGA5.
  SPP1 activates the complex of ITGB1 + ITGA5.
  THBS4 group activates the complex of ITGB1 + ITGA5.
  SPP1 activates the complex of ITGAV + ITGB1.
  VTN activates the complex of ITGAV + ITGB1.
  VTN activates the complex of ITGAV + ITGB3.
  FN1 activates the complex of ITGAV + ITGB3.
  VWF activates the complex of ITGAV + ITGB3.
  SPP1 activates the complex of ITGAV + ITGB3.
  COL1A2 group activates the complex of ITGA10 + ITGB1.
  COL1A2 group activates the complex of ITGA11 + ITGB1.
  LAMC3 group activates the complex of ITGB1 + ITGA7.
  LAMC3 group activates the complex of ITGA6 + ITGB4.
  FN1 activates ITGA4.
  FN1 activates the complex of ITGB1 + ITGA4.
  SPP1 activates the complex of ITGB1 + ITGA4.
  THBS4 group activates the complex of ITGB1 + ITGA4.
  MADCAM1 activates ITGA4.
  VCAM1 activates ITGA4.
  C3 activates ITGB2.
  FGA/FGB/FGG activates ITGB2.
  VCAM1 activates ITGB2.
  FGA/FGB/FGG activates ITGB2.
  The complex of NPNT + FREM2/FREM1 + FRAS1 activates the complex of ITGA8 + ITGB1.
  FN1 activates the complex of ITGA2B + ITGB3.
  VWF activates the complex of ITGA2B + ITGB3.
  THBS4 group activates the complex of ITGA2B + ITGB3.
  FGA/FGB/FGG activates the complex of ITGA2B + ITGB3.
  THBS4 group activates the complex of ITGAV + ITGB3.
  VTN activates the complex of ITGAV + ITGB5.
  IBSP activates the complex of ITGAV + ITGB5.
  SPP1 activates the complex of ITGAV + ITGB5.
  106041859 [DMP1] activates the complex of ITGAV + ITGB3.
  FGA/FGB/FGG activates the complex of ITGAV + ITGB3.
  TGFB1 activates the complex of ITGAV + ITGB5.
  SPP1 activates ITGA4.
  FN1 activates ITGB2.
  VTN activates the complex of ITGA2B + ITGB3.
  FN1 activates the complex of ITGB6 + ITGAV.
  TNC group activates the complex of ITGB6 + ITGAV.
  FN1 activates the complex of ITGB8 + ITGAV.
  TGFB1 activates the complex of ITGB6 + ITGAV.
  TGFB1 activates the complex of ITGB8 + ITGAV.
  CHAD group (LAMC3, CHAD, COL1A2, COL1A1, COL2A1, COL4A3, COL4A4, COL4A6, COL4A5, COL4A1, COL4A2, COL6A3, COL6A6, COL6A1, COL6A2, COL9A1, COL9A2, COL9A3, THBS4, THBS2, COMP, THBS3, FREM2, FREM1, FBN1, FGA, FGB, FGG, LAMB4, FN1, NPNT, LAMA2, LAMA1, TNC, TNR, TNN, TNXB, IBSP, LAMA3, LAMA5, LAMA4, LAMB1, LAMB2, LAMB3, LAMC1, LAMC2, RELN, SPP1, TGFB1, THBS1, C3, VCAM1, VTN, VWF, FRAS1, MADCAM1, CDH1, 106041859 [DMP1], 125181834 [LAMB2]) activates the complex of ITGB1 group (ITGB1, ITGB2, ITGB3, ITGB4, ITGB5, ITGB6, ITGB8) + ITGA11 group (ITGA11, ITGA6, ITGA1, ITGA2, ITGA2B, ITGA3, ITGA4, ITGA5, ITGA7, ITGA9, ITGAE, ITGAV, ITGA10, ITGA8).
  The complex of ITGB1 group + ITGA11 group activates FLNA/FLNB, TLN2/TLN1, VCL, PXN, ACTN1/ACTN4, FERMT2/FERMT1, the complex of PARVG/PARVB/PARVA + ILK, PTK2 and SRC.
  PXN activates ACTB/ACTG1/106044233 [ACTB_G1].
  VCL activates ACTB/ACTG1/106044233 [ACTB_G1].
  TLN2/TLN1 activates ACTB/ACTG1/106044233 [ACTB_G1].
  FLNA/FLNB activates ACTB/ACTG1/106044233 [ACTB_G1].
  The complex of PARVG/PARVB/PARVA + ILK activates ACTB/ACTG1/106044233 [ACTB_G1] and ARHGEF6.
  ARHGEF6 activates RAC1/RAC2/RAC3.
  RAC1/RAC2/RAC3 indirectly activates ACTB/ACTG1/106044233 [ACTB_G1].
  ACTN1/ACTN4 activates ACTB/ACTG1/106044233 [ACTB_G1].
  SRC activates PIK3R3 group (PIK3R3, PIK3R1, PIK3R2, PIK3CA, PIK3CB, PIK3CD).
  PIK3R3 group indirectly activates AKT1/AKT3/AKT2.
  AKT1/AKT3/AKT2 activates MTOR by phosphorylation.
  PTK2 activates PIK3R3 group.
  ILK inhibits GSK3B by phosphorylation.
  ILK activates AKT1/AKT3/AKT2 by phosphorylation.
  GSK3B inhibits CTNNB1 by phosphorylation.
  CTNNB1 indirectly activates CCND1/CCND2/CCND3.
  EGF group (EGF, VEGFD, VEGFC, HGF, IGF1, PDGFA, PDGFB, PGF, PDGFC, PDGFD, VEGFA) activates EGFR group (EGFR, ERBB2, FLT1, FLT4, IGF1R, KDR, MET, PDGFRA, PDGFRB, 106038554 [FLT1]).
  EGFR group binds NCK2.

Genes:
  PIK3CA (106032026): phosphatidylinositol 4,5-bisphosphate 3-kinase catalytic subunit alpha isoform [K00922; EC 2.7.1.153]
  PIK3CB (106040311): phosphatidylinositol 4,5-bisphosphate 3-kinase catalytic subunit beta isoform [K00922; EC 2.7.1.153]
  PIK3CD (106044285): phosphatidylinositol 4,5-bisphosphate 3-kinase catalytic subunit delta isoform isoform X2 [K00922; EC 2.7.1.153]
  CTNNB1 (106038331): catenin beta 1 [K02105]
  PIK3R3 (106033049): phosphatidylinositol 3-kinase regulatory subunit gamma isoform X3 [K02649]
  PIK3R1 (106042106): phosphatidylinositol 3-kinase regulatory subunit alpha isoform X3 [K02649]
  PIK3R2 (106045000): phosphatidylinositol 3-kinase regulatory subunit beta isoform X2 [K02649]
  GSK3B (106037022): glycogen synthase kinase-3 beta isoform X1 [K03083; EC 2.7.11.26]
  VWF (106045477): von Willebrand factor isoform X1 [K03900]
  FGA (106032327): fibrinogen alpha chain [K03903]
  FGB (106032371): fibrinogen beta chain [K03904]
  FGG (106032370): fibrinogen gamma chain [K03905]
  C3 (106049436): complement C3 [K03990]
  EGF (106038683): pro-epidermal growth factor isoform X1 [K04357]
  PDGFA (106033384): platelet-derived growth factor subunit A isoform X1 [K04359]
  EGFR (106046417): epidermal growth factor receptor isoform X2 [K04361; EC 2.7.10.1]
  PDGFRA (106030788): platelet-derived growth factor receptor alpha isoform X2 [K04363; EC 2.7.10.1]
  RAC1 (106033506): Ras-related C3 botulinum toxin substrate 1 [K04392]
  FLNA (125181666): filamin-A [K04437]
  AKT1 (106037213): RAC-alpha serine/threonine-protein kinase [K04456; EC 2.7.11.1]
  AKT3 (106049522): RAC-gamma serine/threonine-protein kinase isoform X1 [K04456; EC 2.7.11.1]
  AKT2 (106049631): RAC-beta serine/threonine-protein kinase [K04456; EC 2.7.11.1]
  CCND1 (106044779): G1/S-specific cyclin-D1 isoform X1 [K04503]
  THBS4 (106042117): thrombospondin 2/3/4/5 [K04659]
  THBS2 (106044590): thrombospondin 2/3/4/5 [K04659]
  COMP (106047968): thrombospondin 2/3/4/5 [K04659]
  THBS3 (106048533): thrombospondin 2/3/4/5 [K04659]
  ERBB2 (125181220): LOW QUALITY PROTEIN: receptor tyrosine-protein kinase erbB-2 [K05083; EC 2.7.10.1]
  IGF1R (106036418): insulin-like growth factor 1 receptor [K05087; EC 2.7.10.1]
  PDGFRB (106032823): platelet-derived growth factor receptor beta [K05089; EC 2.7.10.1]
  106038554: vascular endothelial growth factor receptor kdr-like isoform X1 [K05096; EC 2.7.10.1]
  FLT1 (106041123): vascular endothelial growth factor receptor 1 isoform X1 [K05096; EC 2.7.10.1]
  FLT4 (106032675): vascular endothelial growth factor receptor 3 isoform X1 [K05097; EC 2.7.10.1]
  KDR (106030825): vascular endothelial growth factor receptor 2 [K05098; EC 2.7.10.1]
  MET (106042077): hepatocyte growth factor receptor [K05099; EC 2.7.10.1]
  VEGFA (106048193): vascular endothelial growth factor A isoform X1 [K05448]
  VEGFD (106037783): vascular endothelial growth factor D [K05449]
  VEGFC (106041769): vascular endothelial growth factor C isoform X1 [K05449]
  PDGFC (106032364): platelet-derived growth factor C [K05450]
  PDGFD (106034125): platelet-derived growth factor D isoform X1 [K05450]
  IGF1 (106035916): insulin-like growth factor I [K05459]
  HGF (106035566): hepatocyte growth factor isoform X1 [K05460]
  LAMC1 (106042469): laminin, gamma 1 [K05635]
  LAMB1 (106042002): laminin, beta 1 [K05636]
  LAMA2 (106032489): laminin, alpha 1/2 [K05637]
  LAMA1 (106034951): laminin, alpha 1/2 [K05637]
  CDH1 (106046593): cadherin 1, type 1, E-cadherin [K05689]
  ACTB (106032077): actin beta/gamma 1 [K05692]
  106044233: actin beta/gamma 1 [K05692]
  ACTG1 (106049407): actin beta/gamma 1 [K05692]
  ACTN1 (106031661): actinin alpha 1/4 [K05699]
  ACTN4 (125181486): actinin alpha 1/4 [K05699]
  VCL (106033076): vinculin [K05700]
  SRC (106040941): proto-oncogene tyrosine-protein kinase Src isoform X1 [K05704; EC 2.7.10.2]
  FN1 (106034457): fibronectin 1 [K05717]
  ITGB1 (106042674): integrin beta-1 isoform X2 [K05719]
  PTK2 (106043708): focal adhesion kinase 1 isoform X1 [K05725; EC 2.7.10.2]
  ARHGEF6 (106037404): Rho guanine nucleotide exchange factor 6 [K05729]
  PXN (106031356): paxillin [K05760]
  COL1A2 (106039681): collagen type I alpha [K06236]
  COL1A1 (106049842): collagen type I alpha [K06236]
  COL4A3 (106036183): collagen type IV alpha [K06237]
  COL4A4 (106036184): collagen type IV alpha [K06237]
  COL4A6 (106038545): collagen type IV alpha [K06237]
  COL4A5 (106038546): collagen type IV alpha [K06237]
  COL4A1 (106044442): collagen type IV alpha [K06237]
  COL4A2 (106044448): collagen type IV alpha [K06237]
  COL6A3 (106034517): collagen type VI alpha [K06238]
  COL6A6 (106046646): collagen type VI alpha [K06238]
  COL6A1 (106049609): collagen type VI alpha [K06238]
  COL6A2 (106049611): collagen type VI alpha [K06238]
  LAMA3 (106037602): laminin, alpha 3/5 [K06240]
  LAMA5 (106040794): laminin, alpha 3/5 [K06240]
  LAMA4 (106032574): laminin, alpha 4 [K06241]
  LAMB2 (106044086): laminin, beta 2 [K06243]
  125181834: laminin, beta 2 [K06243]
  LAMB3 (106041273): laminin, beta 3 [K06244]
  LAMB4 (106042016): laminin, beta 4 [K06245]
  LAMC2 (106042525): laminin, gamma 2 [K06246]
  LAMC3 (106044073): laminin, gamma 3 [K06247]
  CHAD (106034661): chondroadherin [K06248]
  RELN (106035515): reelin [K06249; EC 3.4.21.-]
  SPP1 (106041870): secreted phosphoprotein 1 [K06250]
  VTN (106049173): vitronectin [K06251]
  TNC (106037106): tenascin [K06252]
  TNR (106042473): tenascin [K06252]
  TNN (106042485): tenascin [K06252]
  TNXB (106049852): tenascin [K06252]
  IBSP (106041858): integrin binding sialoprotein [K06253]
  TLN2 (106033754): talin [K06271]
  TLN1 (125180690): talin [K06271]
  ILK (106049775): integrin-linked protein kinase [K06272; EC 2.7.11.1]
  PARVG (106038255): parvin [K06275]
  PARVB (106038284): parvin [K06275]
  PARVA (106040857): parvin [K06275]
  ITGB2 (106030119): integrin beta-2 [K06464]
  ITGA2B (106046909): integrin alpha-IIb [K06476]
  ITGA1 (106035623): integrin alpha-1 [K06480]
  ITGA2 (106035652): integrin alpha-2 [K06481]
  ITGA3 (106049839): LOW QUALITY PROTEIN: integrin alpha-3 [K06482]
  ITGA4 (106030050): integrin alpha-4 isoform X1 [K06483]
  ITGA5 (125181877): integrin alpha 5 [K06484]
  ITGA6 (106029997): integrin alpha-6 isoform X1 [K06485]
  ITGAV (106034465): integrin alpha-V [K06487]
  ITGB3 (106045987): integrin beta-3 isoform X2 [K06493]
  ITGAE (106045776): integrin alpha-E isoform X1 [K06524]
  ITGB4 (106034721): integrin beta-4 isoform X1 [K06525]
  VCAM1 (106039464): vascular cell adhesion protein 1 isoform X1 [K06527]
  ITGA7 (125181549): integrin alpha 7 [K06583]
  ITGA8 (106039679): integrin alpha 8 [K06584]
  ITGA9 (106045504): integrin alpha 9 [K06585]
  ITGA10 (106049057): integrin alpha 10 [K06586]
  ITGA11 (106043639): integrin alpha 11 [K06587]
  ITGB5 (106029904): integrin beta 5 [K06588]
  ITGB6 (106029926): integrin beta 6 [K06589]
  ITGB8 (106030178): integrin beta 8 [K06591]
  MADCAM1 (106049093): mucosal vascular addressin cell adhesion molecule 1 [K06779]
  NPNT (106045335): nephronectin [K06824]
  FBN1 (106033778): fibrillin 1 [K06825]
  MTOR (106040228): serine/threonine-protein kinase mTOR isoform X3 [K07203; EC 2.7.11.1]
  RAC2 (106035903): Ras-related C3 botulinum toxin substrate 2 [K07860]
  RAC3 (106046763): Ras-related C3 botulinum toxin substrate 3 [K07861]
  COL9A1 (106030377): collagen type IX alpha [K08131]
  COL9A2 (106037895): collagen type IX alpha [K08131]
  COL9A3 (106040776): collagen type IX alpha [K08131]
  CCND2 (106046294): G1/S-specific cyclin-D2 [K10151]
  CCND3 (106045863): G1/S-specific cyclin-D3 [K10152]
  TGFB1 (136787415): LOW QUALITY PROTEIN: transforming growth factor beta-1 proprotein [K13375]
  THBS1 (106031773): thrombospondin 1 [K16857]
  PGF (106038790): placenta growth factor [K16859]
  FERMT1 (106036639): kindlin 1 [K17082]
  FERMT2 (106044014): kindlin 2 [K17083]
  PDGFB (106035929): platelet-derived growth factor subunit B [K17386]
  COL2A1 (106049583): collagen type II alpha [K19719]
  NCK2 (106041651): NCK adaptor protein 2 [K19862]
  106041859: dentin matrix acidic phosphoprotein 1 [K23328]
  FRAS1 (106049329): extracelluar matrix protein FRAS1 [K23379]
  FREM2 (106043227): FRAS1-related extracelluar matrix protein 1/2 [K23380]
  FREM1 (106043832): FRAS1-related extracelluar matrix protein 1/2 [K23380]
  FLNB (106037975): filamin-B [K27392]
